Cholesterol metabolism in Paeniclostridium sordellii AF05 25
Subsystem of AGORA2 Paeniclostridium sordellii AF05 25, a genome-scale metabolic model of Paeniclostridium sordellii AF05 25, version 2.01. It holds 4 reactions and 5 genes.
Reactions are grouped by the subsystem they have in other AGORA2 strains.

- Dimethylallyl diphosphate + Isopentenyl diphosphate => Geranyl diphosphate + Diphosphate in the cytoplasm. Dimethylallyltranstransferase (EC 2.5.1.1), encoded by Paeniclostridium_sordellii_AF05_25__.RAST.CDS.27 and unknown genes.
- Geranyl diphosphate + Isopentenyl diphosphate => Farnesyl diphosphate + Diphosphate in the cytoplasm. Geranyltranstransferase (EC 2.5.1.10), encoded by unknown genes and Paeniclostridium_sordellii_AF05_25__.RAST.CDS.27.
- Farnesyl diphosphate + Isopentenyl diphosphate => 2-trans,6-trans,10-trans-geranylgeranyl diphosphate(3-) + Diphosphate in the cytoplasm. Farnesyltranstransferase (EC 2.5.1.29), encoded by Paeniclostridium_sordellii_AF05_25__.RAST.CDS.2195 or Paeniclostridium_sordellii_AF05_25__.RAST.CDS.871.
- Farnesyl diphosphate + Isopentenyl diphosphate => Diphosphate + trans,trans,cis-Geranylgeranyl diphosphate in the cytoplasm. Farnesyltranstransferase (Trans, Trans, Cis-Geranylgeranyl Diphosphate-Generating) (EC 2.5.1.-), encoded by Paeniclostridium_sordellii_AF05_25__.RAST.CDS.168 or Paeniclostridium_sordellii_AF05_25__.RAST.CDS.1759.

Genes: Paeniclostridium_sordellii_AF05_25__.RAST.CDS.27, Paeniclostridium_sordellii_AF05_25__.RAST.CDS.2195, Paeniclostridium_sordellii_AF05_25__.RAST.CDS.871, Paeniclostridium_sordellii_AF05_25__.RAST.CDS.168, Paeniclostridium_sordellii_AF05_25__.RAST.CDS.1759